# Mismatch repair - Pseudomyrmex gracilis (graceful twig ant)
KEGG pathway pgc03430
Organism: Pseudomyrmex gracilis (graceful twig ant) (Eukaryotes > Animals > Insects > Hymenoptera)
Projected from a reference pathway through KEGG orthologs, so not all of it need apply to this organism.
Class: Genetic Information Processing > Replication and repair

Genes:
  DNApol-delta (109852795): DNA polymerase delta catalytic subunit [K02327; EC 2.7.7.7]
  mtSSB (109855618): single-strand DNA-binding protein [K03111]
  109858293: DNA polymerase delta subunit 3-like [K03504]
  PCNA (109858964): proliferating cell nuclear antigen [K04802]
  Mlh1 (109853725): DNA mismatch repair protein MLH1 [K08734]
  spel1 (109856928): DNA mismatch repair protein MSH2 [K08735]
  Msh6 (109859322): DNA mismatch repair protein MSH6 [K08737]
  109854264: DNA mismatch repair protein MLH3 [K08739]
  RPA2 (109855697): replication factor A2 [K10739]
  tos (109857579): exonuclease 1 [K10746; EC 3.1.-.-]
  DNAlig1 (109852587): DNA ligase 1 isoform X1 [K10747; EC 6.5.1.1, 6.5.1.6, 6.5.1.7]
  Gnf1 (109852447): replication factor C subunit 1 [K10754]
  RfC4 (109852137): replication factor C subunit 2 [K10755]
  109863423: replication factor C subunit 4 [K10755]
  Pms2 (109857954): DNA mismatch repair protein PMS2 [K10858]
